Organism: Capsella grandiflora
Source: CgrandifloraCyc enzyme list, placed on PMN pathways by enzyme name (computationally predicted pathway/genome database)

Steps:
1. H+ + 2 pyruvate => (S)-2-acetolactate + CO2 (EC 2.2.1.6)
   enzyme: acetolactate synthase, encoded by Cagra.6845s0074, Cagra.0134s0005, Cagra.1626s0025
2. (S)-2-acetolactate + NADPH + H+ => (2R)-2,3-dihydroxy-3-methylbutanoate + NADP+ (EC 1.1.1.86)
   enzyme: (2R)-2,3-dihydroxy-3-methylbutanoate:NADP+ oxidoreductase (isomerizing), encoded by Cagra.0686s0072
3. (2R)-2,3-dihydroxy-3-methylbutanoate => 3-methyl-2-oxobutanoate + H2O (EC 4.2.1.9)
   enzyme: 2,3-dihydroxy-isovalerate dehydratase, encoded by Cagra.0026s0003
4. L-glutamate + 3-methyl-2-oxobutanoate <=> L-valine + 2-oxoglutarate (EC 2.6.1.42)
   no enzyme is linked to this step in the database
5. acetyl-CoA + 3-methyl-2-oxobutanoate + H2O => (2S)-2-isopropylmalate + coenzyme A + H+ (EC 2.3.3.13)
   enzyme: 2-isopropylmalate synthase, encoded by Cagra.0876s0039, Cagra.3954s0036, Cagra.3954s0037, Cagra.0909s0030, Cagra.0096s0011
6. (2S)-2-isopropylmalate <=> 2-isopropylmaleate + H2O (EC 4.2.1.33)
   enzyme: (2S)-2-isopropylmalate hydro-lyase (2-isopropylmaleate-forming), encoded by Cagra.5804s0002, Cagra.0216s0007, Cagra.1418s0009, Cagra.0202s0002, Cagra.0202s0001
7. 2-isopropylmaleate + H2O <=> (2R,3S)-3-isopropylmalate (EC 4.2.1.33)
   enzyme: 3-isopropylmalate dehydratase, encoded by Cagra.5804s0002, Cagra.0216s0007, Cagra.1418s0009, Cagra.0202s0002, Cagra.0202s0001
8. (2R,3S)-3-isopropylmalate + NAD+ => (2S)-2-isopropyl-3-oxosuccinate + NADH + H+ (EC 1.1.1.85)
   enzyme: 3-isopropylmalate dehydrogenase, encoded by Cagra.3166s0027, Cagra.1725s0085, Cagra.1725s0086
9. H+ + (2S)-2-isopropyl-3-oxosuccinate => 4-methyl-2-oxopentanoate + CO2 (spontaneous)
10. L-glutamate + 4-methyl-2-oxopentanoate <=> L-leucine + 2-oxoglutarate (EC 2.6.1.6, 2.6.1.42)
   enzyme: leucine transaminase, encoded by Cagra.1777s0014, Cagra.7234s0002, Cagra.0860s0027, Cagra.0860s0028, Cagra.6943s0014, Cagra.1838s0013, Cagra.2179s0033, Cagra.4395s0195, Cagra.4395s0197
11. L-threonine => (Z)-2-aminobutenoate + H2O
   enzyme: threonine deaminase, encoded by Cagra.4686s0016
12. (Z)-2-aminobutenoate => 2-iminobutanoate (spontaneous)
13. 2-iminobutanoate + H2O => 2-oxobutanoate + ammonium (EC 3.5.99.10; spontaneous)
   follows step 11
14. H+ + pyruvate + 2-oxobutanoate => (S)-2-aceto-2-hydroxybutanoate + CO2 (EC 2.2.1.6)
   no enzyme is linked to this step in the database
   follows step 11
15. H+ + (S)-2-aceto-2-hydroxybutanoate + NADPH => (R)-2,3-dihydroxy-3-methylpentanoate + NADP+ (EC 1.1.1.86)
   no enzyme is linked to this step in the database
16. (R)-2,3-dihydroxy-3-methylpentanoate => (3S)-3-methyl-2-oxopentanoate + H2O (EC 4.2.1.9)
   no enzyme is linked to this step in the database
17. L-glutamate + (3S)-3-methyl-2-oxopentanoate => L-isoleucine + 2-oxoglutarate (EC 2.6.1.42)
   no enzyme is linked to this step in the database

Genes (28): Cagra.6845s0074, Cagra.0134s0005, Cagra.1626s0025, Cagra.0686s0072, Cagra.0026s0003, Cagra.0876s0039, Cagra.3954s0036, Cagra.3954s0037, Cagra.0909s0030, Cagra.0096s0011, Cagra.5804s0002, Cagra.0216s0007, Cagra.1418s0009, Cagra.0202s0002, Cagra.0202s0001, Cagra.3166s0027, Cagra.1725s0085, Cagra.1725s0086, Cagra.1777s0014, Cagra.7234s0002, Cagra.0860s0027, Cagra.0860s0028, Cagra.6943s0014, Cagra.1838s0013, Cagra.2179s0033, Cagra.4395s0195, Cagra.4395s0197, Cagra.4686s0016

This is the pathway superpathway of branched chain amino acid biosynthesis

Identifier: BRANCHED-CHAIN-AA-SYN-PWY
Synonyms: superpathway of L-leucine, L-valine, and L-isoleucine biosynthesis
Pathway class: Proteinogenic Amino Acid Biosynthesis
Sub-pathways: L-valine biosynthesis; L-isoleucine biosynthesis I (from threonine); L-leucine biosynthesis
Linked pathways: L-threonine -> L-threonine biosynthesis
Evidence in the reference record: computational
